# Lipid metabolism > glycerolipid biosynthesis > phosphatidylethanolamine > lyso-phosphatidylethanolamine acyltransferase (LPEAT)

Organism: Cucumis sativus L.
Source: MapMan bin assignment (PLAZA 5.0)

Genes assigned to this bin (2):
- CsaV3_2G028530
- CsaV3_3G009390

Identifier: 5.2.4.4
Parent bin: Lipid metabolism > glycerolipid biosynthesis > phosphatidylethanolamine
